Molybdopterin biosynthesis in Blastomyces percursus

Class: Cofactor biosynthesis. Proteins placed by automatic annotation (unreviewed entries).

Member: molybdopterin synthase (EC 2.8.1.12). Genes: cnxH (ACJ73_09655, A0A1J9P486)
  2 [molybdopterin-synthase sulfur-carrier protein]-C-terminal-Gly-aminoethanethioate + cyclic pyranopterin phosphate + H2O = molybdopterin + 2 [molybdopterin-synthase sulfur-carrier protein]-C-terminal Gly-Gly + 2 H(+) [RHEA:26333]
Member: molybdopterin molybdotransferase (EC 2.10.1.1); molybdopterin adenylyltransferase (EC 2.7.7.75). Genes: ACJ73_04205 (A0A1J9Q6R8), ACJ73_01632 (A0A1J9QES3)
  adenylyl-molybdopterin + molybdate = Mo-molybdopterin + AMP + H(+) [RHEA:35047]
  molybdopterin + ATP + H(+) = adenylyl-molybdopterin + diphosphate [RHEA:31331]
Member: molybdopterin-synthase adenylyltransferase (EC 2.7.7.80); molybdopterin synthase sulfurtransferase (EC 2.8.1.11). Genes: uba4 (ACJ73_07491, A0A1J9QZB9)
  [molybdopterin-synthase sulfur-carrier protein]-C-terminal Gly-Gly + ATP + H(+) = [molybdopterin-synthase sulfur-carrier protein]-C-terminal Gly-Gly-AMP + diphosphate [RHEA:43616]
  [molybdopterin-synthase sulfur-carrier protein]-C-terminal Gly-Gly-AMP + S-sulfanyl-L-cysteinyl-[cysteine desulfurase] + AH2 = [molybdopterin-synthase sulfur-carrier protein]-C-terminal-Gly-aminoethanethioate + L-cysteinyl-[cysteine desulfurase] + A + AMP + 2 H(+) [RHEA:48612]
Member: GTP 3',8-cyclase (EC 4.1.99.22). Genes: ACJ73_05374 (A0A1J9R5I0)
  GTP + AH2 + S-adenosyl-L-methionine = (8S)-3',8-cyclo-7,8-dihydroguanosine 5'-triphosphate + 5'-deoxyadenosine + L-methionine + A + H(+) [RHEA:49576]
Other members. Genes: cnxG (ACJ73_10277, A0A1J9Q2T7)
